RNA polymerase in Leptotrichia buccalis C-1013-b DSM 1135

Genome GCF_000023905.1 (Fusobacteriota); 5 of 16 orthologous groups present.

- RpoA, DNA-directed RNA polymerase, alpha subunit/40 kD subunit (COG0202): LEBU_RS09960 (WP_015770206.1, 324 aa)
- RpoB, DNA-directed RNA polymerase, beta subunit/140 kD subunit (COG0085): LEBU_RS09370 (WP_015770096.1, 1148 aa)
- RpoC, DNA-directed RNA polymerase, beta' subunit/160 kD subunit (COG0086): LEBU_RS09360 (WP_015770094.1, 1353 aa)
- RpoD, DNA-directed RNA polymerase, sigma subunit (sigma70/sigma32) (COG0568): LEBU_RS06270 (WP_015769498.1, 273 aa), LEBU_RS09335 (WP_015770089.1, 314 aa), LEBU_RS09340 (WP_015770090.1, 392 aa)
- RPC10, DNA-directed RNA polymerase, subunit RPC12/RpoP, contains C4-type Zn-finger (COG1996): LEBU_RS07965 (WP_015769827.1, 351 aa)
Not found in this genome: RpoE (COG1595), RpoE (COG3343), RpoEps (COG5503), RpoF (COG1460), RpoN (COG1508), RpoZ (COG1758), FliA (COG1191), RPB5 (COG2012), RPB7 (COG1095), RPB9 (COG1594), RPB11 (COG1761)
